One subsystem of Aliivibrio_sp__A26_bc70__testmultiplegenomes_RAST_fbamodel_SEED_model (TheMEMOLab/SalmonMicrobialGenomeAtlas_SMGA), a genome-scale metabolic model of Aliivibrio sp.: 4 reactions and 4 genes.
The model file names no subsystems; reactions are grouped by the subsystem or pathway that their identifiers have in BiGG, VMH, KEGG or MetaCyc, so a group may be only a fragment of its pathway.

- D-fructose-1-phosphate <=> Glycerone-phosphate + D-Glyceraldehyde in the cytosol_0. D-Fructose 1-phosphate D-glyceraldehyde-3-phosphate-lyase (EC 4.1.2.13), encoded by Aliivibrio_sp._A26_bc70__testmultiplegenomes.RAST.CDS.572.
- L-Sorbose + Protein N-pros-phosphohistidine <=> L-Sorbose 1P + Protein histidine in the cytosol_0. Protein-N(pai)-phosphohistidine:sugar N(pai)-phosphotransferase (EC 2.7.1.69), encoded by Aliivibrio_sp._A26_bc70__testmultiplegenomes.RAST.CDS.3230.
- ATP + D-fructose-1-phosphate => ADP + H+ + D-fructose-1,6-bisphosphate in the cytosol_0. ATP:D-fructose-1-phosphate 6-phosphotransferase (EC 2.7.1.56), encoded by Aliivibrio_sp._A26_bc70__testmultiplegenomes.RAST.CDS.3985.
- D-mannose-6-phosphate <=> D-Mannose1-phosphate in the cytosol_0. D-Mannose 6-phosphate 1,6-phosphomutase (EC 5.4.2.8), encoded by Aliivibrio_sp._A26_bc70__testmultiplegenomes.RAST.CDS.1799.

Subsystem: Fructose and mannose metabolism